L-lysine biosynthesis III in Fistulifera solaris
Subsystem of 16bestgem Fistulifera solaris, a genome-scale metabolic model of Fistulifera solaris. It holds 6 reactions and 19 genes.

reaction | equation | compartment | EC | gene rule | PMID
aspartate-semialdehyde dehydrogenase | L-aspartate 4-semialdehyde + phosphate + NADP+ <-> L-aspartyl-4-phosphate + NADPH + H+ | cytosol | - | FisN_14Lu089 | -
bifunctional aspartokinase / homoserine dehydrogenase 1 | L-aspartate + ATP -> L-aspartyl-4-phosphate + ADP | cytosol | - | (FisN_15Hh161 and FisN_15Lh161) or (FisN_17Hh303 and FisN_17Lh303) or (FisN_33Lh028 and FisN_33Hh028) or (FisN_13Lh117 and FisN_13Hh117 and FisN_4Lh118 and FisN_4Hh118) | -
diaminopimelate decarboxylase | meso-diaminopimelate + H+ -> L-lysine + CO2 | cytosol | - | FisN_6Hh099 and FisN_6Lh099 | -
4-hydroxy-tetrahydrodipicolinate synthase | pyruvate + L-aspartate 4-semialdehyde -> (2S,4S)-4-hydroxy-2,3,4,5-tetrahydrodipicolinate + H2O + H+ | cytosol | - | (FisN_9Hh403 and FisN_9Lh403) or (FisN_21Hh044 and FisN_21Lh044) | -
4-hydroxy-tetrahydrodipicolinate reductase | (2S,4S)-4-hydroxy-2,3,4,5-tetrahydrodipicolinate + NAD(P)H + H+ -> (S)-2,3,4,5-tetrahydrodipicolinate + NAD(P)+ + H2O | cytosol | - | FisN_1Lh691 and FisN_1Hh691 | -
rxn03012 | H+ + (S)-2,3,4,5-tetrahydrodipicolinate + H2O <-> L-α-amino-ε-keto-pimelate | cytosol | - | - | -

Genes: FisN_14Lu089, FisN_15Hh161, FisN_15Lh161, FisN_17Hh303, FisN_17Lh303, FisN_33Lh028, FisN_33Hh028, FisN_13Lh117, FisN_13Hh117, FisN_4Lh118, FisN_4Hh118, FisN_6Hh099, FisN_6Lh099, FisN_9Hh403, FisN_9Lh403, FisN_21Hh044, FisN_21Lh044, FisN_1Lh691, FisN_1Hh691